AGORA2 Erysipelatoclostridium ramosum ERR2221150: Heme synthesis
Organism: Erysipelatoclostridium ramosum ERR2221150
7 reactions and 5 genes.

- Fe2+ + Protoporphyrin -> 2 H+ + Protoheme in the cytosol. Ferrochelatase, Cytosol, no gene assigned. MetaNetX MNXR70157.
- L-Glutamate 1-semialdehyde <-> 5-Amino-4-oxopentanoate in the cytosol. glutamate-1-semialdehyde aminotransferase (EC 5.4.3.8), encoded by ERR2221150.contigs.RAST.CDS.1376. MetaNetX MNXR2422.
- 2 5-Amino-4-oxopentanoate -> 2 H2O + H+ + Porphobilinogen in the cytosol. Porphobilinogen Synthase (EC 4.2.1.24), encoded by ERR2221150.contigs.RAST.CDS.1375. Rhea 24067; KEGG R00036; MetaNetX MNXR103095.
- H2O + 4 Porphobilinogen -> Hydroxymethylbilane + 4 Ammonium in the cytosol. Hydroxymethylbilane Synthase (EC 2.5.1.61, 4.3.1.8), encoded by ERR2221150.contigs.RAST.CDS.1373. Rhea 13188; KEGG R00084; MetaNetX MNXR100658.
- Hydroxymethylbilane -> H2O + Uroporphyrinogen III in the cytosol. Uroporphyrinogen-Iii Synthase (EC 4.2.1.75), encoded by ERR2221150.contigs.RAST.CDS.1374. KEGG R03165; MetaNetX MNXR105139.
- 4 H+ + Uroporphyrinogen III -> 4 CO2 + Coproporphyrinogen III in the cytosol. Uroporphyrinogen Decarboxylase (Uroporphyrinogen Iii) (EC 4.1.1.37), no gene assigned. KEGG R03197; MetaNetX MNXR105140.
- Coproporphyrinogen III + 2 H+ + O2 -> 2 CO2 + 2 H2O + Protoporphyrinogen IX in the cytosol. Coproporphyrinogen Oxidase (O2 Required) (EC 1.3.3.3), encoded by ERR2221150.contigs.RAST.CDS.3116. Rhea 18260; KEGG R03220; MetaNetX MNXR96880.